Nitrogen metabolism - Candidatus Pseudomonas adelgestsugas
KEGG pathway pade00910
Organism: Candidatus Pseudomonas adelgestsugas (Prokaryotes > Bacteria > other Gammaproteobacteria > Pseudomonas)
The steps and any description are KEGG's general ones. This genome's genes are matched to them by orthology.
Class: Metabolism > Energy metabolism

The biological process of the nitrogen cycle is a complex interplay among many microorganisms catalyzing different reactions, where nitrogen is found in various oxidation states ranging from +5 in nitrate to -3 in ammonia. The core nitrogen cycle involves four reduction pathways and two oxidation pathways. Nitrogen fixation is the process of reducing atmospheric molecular nitrogen to ammonia, a biologically useful reduced form incorporated into amino acids and other vital compounds. The ability of fixing atmospheric nitrogen by the nitrogenase enzyme complex is present in restricted prokaryotes (diazotrophs). The other reduction pathways are assimilatory nitrate reduction and dissimilatory nitrate reduction both for conversion to ammonia, and denitrification. Denitrification is a respiration in which nitrate or nitrite is reduced as a terminal electron acceptor under low oxygen or anoxic conditions, producing gaseous nitrogen compounds (N2, NO and N2O) to the atmosphere. The two oxidation pathways are nitrification and anaerobic ammonium oxidation (anammox). Nitrification is the oxidation of ammonia (NH3) with oxygen into nitrite followed by the oxidation of nitrite into nitrate. The first step is performed by ammonia-oxidizing microorganisms (e.g., Nitrosomonas and Nitrosococcus) and the second step by nitrite-oxidizing microorganisms (e.g., Nitrobacter). Anammox is a biochemical process of oxidizing ammonium (NH4+) into dinitrogen gas (N2) using nitrite as an electron acceptor. It occurs in the anammoxosome, a membrane bound compartment inside the cytoplasm, of anammox bacteria (e.g., Planctomycetes).

[Reactions]
Ammonia => L-Glutamine. ATP + L-Glutamate + Ammonia <=> ADP + Orthophosphate + L-Glutamine (R00253, EC 6.3.1.2). Catalysed by glutamine synthetase: glnA (C3B55_00168).
L-Glutamate <=> Ammonia. L-Glutamate + NAD+ + H2O <=> 2-Oxoglutarate + Ammonia + NADH + H+ (R00243, EC 1.4.1.2). Catalysed by glutamate dehydrogenase: gdhB (C3B55_00623).
CO2 => HCO3-. HCO3- + H+ <=> CO2 + H2O (R10092, EC 4.2.1.1). Catalysed by carbonic anhydrase: cynT (C3B55_01000).

[Compounds on the reference map, across all species]
Oxygen; CO2; Ammonia; L-Glutamate; Formate; L-Glutamine; Nitrite; Carbamoyl phosphate; Hydroxylamine; Nitrate; HCO3-; Formamide; Nitric oxide; Nitrogen; Nitrile; Nitrous oxide; Cyanate; Carbamate; Hydrazine; Nitroalkane

[Related pathways]
Arginine biosynthesis; Alanine, aspartate and glutamate metabolism; Glyoxylate and dicarboxylate metabolism; Methane metabolism; Other carbon fixation pathways
